Protein homeostasis > protein quality control > ER Quality Control (ERQC) machinery > calnexin/calreticulin chaperone system > CNX-CRT cycle > lectin chaperone (CNX)
Calamus simplicifolius, MapMan bin assignment (PLAZA 5.0)

Identifier: 19.1.1.1.1.1
Parent bin: Protein homeostasis > protein quality control > ER Quality Control (ERQC) machinery > calnexin/calreticulin chaperone system > CNX-CRT cycle

Genes assigned to this bin (3):
- CALSI_Maker00002812
- CALSI_Maker00015317
- CALSI_Maker00046592
